Lipopolysaccharide Biosynthesis / Recycling in Williamsia herbipolensis ARP1
Subsystem of EMBL GEMs Williamsia herbipolensis ARP1, a genome-scale metabolic model of Williamsia herbipolensis ARP1. It holds 4 reactions.
The model file names no subsystems; reactions are grouped by the subsystem or pathway that their identifiers have in BiGG, VMH, KEGG or MetaCyc, so a group may be only a fragment of its pathway.

1. Galactosyltransferase LPS O antigen biosynthesis (OGLT)
   Undecaprenyl phosphate + UDPgalactose -> UMP + Undecaprenyl-diphosphate-galactose  (cytosol)

2. Rhamnosyl transferase LPS O antigen biosynthesis (ORLT)
   DTDP-L-rhamnose + Undecaprenyl-diphosphate-galactose -> DTDP + H+ + Undecaprenyl-diphosphate-galactose-rhamnose  (cytosol)

3. Mannosyl transferase LPS O antigen biosynthesis (OMLT)
   GDP-D-mannose + Undecaprenyl-diphosphate-galactose-rhamnose -> GDP + H+ + Undecaprenyl-diphosphate-galactose-rhamnose-mannose  (cytosol)

4. Abequosyl transferase LPS O antigen biosynthesis (OALT)
   Undecaprenyl-diphosphate-galactose-rhamnose-mannose + CDP-abequose -> CDP + H+ + Undecaprenyl diphosphate galactose-rhamnose-mannose-abequose  (cytosol)